purine nucleotides degradation I (plants)

Organism: Miscanthus sinensis
Source: MsinensisCyc enzyme list, placed on PMN pathways by enzyme name (computationally predicted pathway/genome database)

Identifier: PWY-5044
Synonyms: purine nucleotide catabolism (aerobic)
Pathway class: Purine Nucleotide Degradation
Sub-pathways: superpathway of guanosine nucleotides degradation (plants); adenosine nucleotides degradation I
Linked pathways: urate -> urate conversion to allantoin I
Evidence in the reference record: curator inference

Summary (from the reference record of this pathway):
In most plants, purine nucleotides are completely degraded to CO2 and ammonia via the ureides (S)-(+)-allantoin and allantoate. This degradation proceeds via the intermediates xanthine and urate. The initial step of AMP degradation is the conversion of AMP to IMP, which is converted to xanthine in two alternative routes, via xanthosine or hypoxanthine. The initial step of GMP degradation is the conversion of GMP to guanosine, which is also degraded to xanthine in two ways, via guanine or xanthosine. Studies in tea leaves and cultured Catharanthus roseus cells showed that guanosine deaminase activity was much higher than that of guanine deaminase. It indicates the degradation pathway of GMP via xanthosine is likely to be the major route. Xanthine is then converted to urate by xanthine dehydrogenase [PMID 14726515]. The product of this pathway, urate, is converted to to (S)-(+)-allantoin as described in urate degradation to allantoin I. The plant pathway is very similar to that found in mammals. However, mammals do not have the enzyme guanosine deaminase (EC 3.5.4.15) [PMID 14725335] (see purine nucleotides degradation II (aerobic)).

Reaction steps:
[guanosine nucleotides degradation II]
1. GMP + H2O => guanosine + phosphate (EC 3.1.3.5; RXN-7609)
   no enzyme is linked to this step in the database
2. guanosine + H2O => D-ribofuranose + guanine (EC 3.2.2.1; RXN0-366)
   no enzyme is linked to this step in the database
3. H+ + H2O + guanine => xanthine + ammonium (EC 3.5.4.3; GUANINE-DEAMINASE-RXN)
   enzyme: guanine deaminase, encoded by Misin04G088700, Misin04G088600, Misin04G088800, Misin01G020100, Misin02G002900, Misin03G066700, Misin03G067300, Misin03G067400
4. xanthine + NAD+ + H2O <=> urate + NADH + H+ (EC 1.17.1.4; RXN0-901)
   enzyme: xanthine:NAD+ oxidoreductase, encoded by Misin02G298800, Misin01G309500, Misin01G306500
[guanosine nucleotides degradation I]
5. H+ + H2O + guanosine => ammonium + xanthosine (EC 3.5.4.15; GUANOSINE-DEAMINASE-RXN)
   no enzyme is linked to this step in the database
   follows step 1
6. xanthosine + H2O => D-ribofuranose + xanthine (EC 3.2.2.1; RXN0-363)
   no enzyme is linked to this step in the database
[adenosine nucleotides degradation I]
7. H+ + AMP + H2O => IMP + ammonium (EC 3.5.4.17, 3.5.4.6; AMP-DEAMINASE-RXN)
   enzyme: AMP deaminase, encoded by Misin16G110200, Misin07G521000, Misin04G407400, MisinT102100
8. IMP + H2O + NAD+ <=> XMP + NADH + H+ (EC 1.1.1.205; IMP-DEHYDROG-RXN)
   enzyme: inosine 5'-monophosphate dehydrogenase, encoded by Misin02G047100, Misin02G047600, Misin08G330100, Misin01G076200, Misin04G042000, Misin03G018500, Misin03G018300, Misin03G018700, MisinT225000
9. XMP + H2O => xanthosine + phosphate (EC 3.1.3.5; XMPXAN-RXN)
   no enzyme is linked to this step in the database
10. IMP + H2O => inosine + phosphate (EC 3.1.3.99, 3.1.3.5; RXN-7607)
   no enzyme is linked to this step in the database
   follows step 7
11. inosine + H2O => D-ribofuranose + hypoxanthine (EC 3.2.2.2; INOSINE-NUCLEOSIDASE-RXN)
   enzyme: inosine nucleosidase, encoded by Misin16G136300, Misin16G136400, Misin16G136500, Misin05G090200, Misin17G137000, Misin17G137300, Misin09G047100, Misin06G095800
12. hypoxanthine + NAD+ + H2O => xanthine + NADH + H+ (EC 1.17.1.4; RXN-7682)
   no enzyme is linked to this step in the database

Genes (32): Misin04G088700, Misin04G088600, Misin04G088800, Misin01G020100, Misin02G002900, Misin03G066700, Misin03G067300, Misin03G067400, Misin02G298800, Misin01G309500, Misin01G306500, Misin16G110200, Misin07G521000, Misin04G407400, MisinT102100, Misin02G047100, Misin02G047600, Misin08G330100, Misin01G076200, Misin04G042000, Misin03G018500, Misin03G018300, Misin03G018700, MisinT225000, Misin16G136300, Misin16G136400, Misin16G136500, Misin05G090200, Misin17G137000, Misin17G137300, Misin09G047100, Misin06G095800
